Organism: Cucumis sativus
Source: MapMan bin assignment (MapMan store resource 536)

Genes assigned to this bin (1):
- csav3_4g035790

MapMan bin: RNA processing > RNA modification > tRNA maturation > tRNA methylation > tRNA cytidine-methyltransferase (TRM140)
Identifier: 16.2.4.12.13
Parent bin: RNA processing > RNA modification > tRNA maturation > tRNA methylation
